UDP-N-acetyl-alpha-D-glucosamine biosynthesis in Frondihabitans australicus

Class: Nucleotide-sugar biosynthesis. Proteins placed by automatic annotation (unreviewed entries).

Sub-pathway: UDP-N-acetyl-alpha-D-glucosamine from N-acetyl-alpha-D-glucosamine 1-phosphate
Step 1 of 1: UDP-N-acetylglucosamine diphosphorylase (EC 2.7.7.23); glucosamine-1-phosphate N-acetyltransferase (EC 2.3.1.157). Genes: glmU (C8E83_2170, A0A495IIT7)
  N-acetyl-alpha-D-glucosamine 1-phosphate + UTP + H(+) = UDP-N-acetyl-alpha-D-glucosamine + diphosphate [RHEA:13509]
  alpha-D-glucosamine 1-phosphate + acetyl-CoA = N-acetyl-alpha-D-glucosamine 1-phosphate + CoA + H(+) [RHEA:13725]
